Coenzyme A biosynthesis in Sedimentisphaera salicampi

Class: Cofactor biosynthesis. Proteins placed by automatic annotation (unreviewed entries).

Sub-pathway: CoA from (R)-pantothenate
Step 1 of 5: pantothenate kinase (EC 2.7.1.33). Genes: coaX (STSP1_01044, A0A1W6LLM3)
  (R)-pantothenate + ATP = (R)-4'-phosphopantothenate + ADP + H(+) [RHEA:16373]
Step 4 of 5: pantetheine-phosphate adenylyltransferase (EC 2.7.7.3). Genes: coaD (STSP1_01205, A0A1W6LM41)
  (R)-4'-phosphopantetheine + ATP + H(+) = 3'-dephospho-CoA + diphosphate [RHEA:19801]
Step 5 of 5: dephospho-CoA kinase (EC 2.7.1.24). Genes: coaE (STSP1_02217, A0A1W6LPW3)
  3'-dephospho-CoA + ATP = ADP + CoA + H(+) [RHEA:18245]
